Glutamine biosynthesis in Lichenicola cladoniae PAMC 26569

Genome GCF_013201075.1 (Alphaproteobacteria); 6 of 6 orthologous groups present.

- GdhA, Glutamate dehydrogenase (COG0334; EC 1.4.1.2;EC 1.4.1.4): HN018_RS13320 (WP_171836611.1, 420 aa)
  L-glutamate + NAD(+) + H2O = 2-oxoglutarate + NH4(+) + NADH + H(+); L-glutamate + NADP(+) + H2O = 2-oxoglutarate + NH4(+) + NADPH + H(+)
- GlnA, Glutamine synthetase (COG0174; EC 6.3.1.2): HN018_RS08560 (WP_171835953.1, 484 aa), HN018_RS11035 (WP_171835447.1, 339 aa)
  L-glutamate + NH4(+) + ATP = L-glutamine + ADP + phosphate + H(+)
- GltB1, Glutamate synthase domain 1 (COG0067; EC 1.4.1.13): HN018_RS10070 (WP_239479189.1, 1519 aa)
  2 L-glutamate + NADP(+) = L-glutamine + 2-oxoglutarate + NADPH + H(+)
- GltB2, Glutamate synthase domain 2 (COG0069; EC 1.4.1.13): HN018_RS10070 (WP_239479189.1, 1519 aa)
  2 L-glutamate + NADP(+) = L-glutamine + 2-oxoglutarate + NADPH + H(+)
- GltB3, Glutamate synthase domain 3 (COG0070; EC 1.4.1.13): HN018_RS10070 (WP_239479189.1, 1519 aa)
  2 L-glutamate + NADP(+) = L-glutamine + 2-oxoglutarate + NADPH + H(+)
- GltD, NADPH-dependent glutamate synthase small chain (COG0493; EC 1.4.1.13): HN018_RS10065 (WP_171833982.1, 485 aa), HN018_RS12385 (WP_171835682.1, 451 aa)
  2 L-glutamate + NADP(+) = L-glutamine + 2-oxoglutarate + NADPH + H(+)
